Organism: Zygotorulaspora mrakii. Proteins placed by automatic annotation (unreviewed entries).

Sub-pathway: AMP from IMP
Step 1 of 2: adenylosuccinate synthase (EC 6.3.4.4). Genes: HG535_0D00480 (A0A7H9B137)
  IMP + L-aspartate + GTP = N(6)-(1,2-dicarboxyethyl)-AMP + GDP + phosphate + 2 H(+) [RHEA:15753]
Step 2 of 2: adenylosuccinate lyase (EC 4.3.2.2). Genes: HG535_0F01800 (A0A7H9B6V0)
  N(6)-(1,2-dicarboxyethyl)-AMP = fumarate + AMP [RHEA:16853]
  (2S)-2-[5-amino-1-(5-phospho-beta-D-ribosyl)imidazole-4-carboxamido]succinate = 5-amino-1-(5-phospho-beta-D-ribosyl)imidazole-4-carboxamide + fumarate [RHEA:23920]

Pathway: AMP biosynthesis via de novo pathway (purine metabolism) in Zygotorulaspora mrakii.
